# Vesicle trafficking > post-Golgi trafficking > target membrane fusion > regulation > regulatory protein (TMS)

Organism: Setaria viridis
Source: MapMan bin assignment (PLAZA 5.0)

Genes assigned to this bin (2):
- LOC117865747 (uncharacterized LOC117865747)
- LOC117842936 (uncharacterized LOC117842936)

Identifier: 22.3.5.2.3
Parent bin: Vesicle trafficking > post-Golgi trafficking > target membrane fusion > regulation
